L-valine degradation I

Organism: Panicum virgatum
Source: SwitchgrassCyc enzyme list, placed on PMN pathways by enzyme name (computationally predicted pathway/genome database)

Reaction steps:
1. L-valine + 2-oxoglutarate <=> L-glutamate + 3-methyl-2-oxobutanoate (EC 2.6.1.42; BRANCHED-CHAINAMINOTRANSFERVAL-RXN)
   no enzyme is linked to this step in the database
2. 3-methyl-2-oxobutanoate + coenzyme A + NAD+ => isobutanoyl-CoA + CO2 + NADH (EC 1.2.1.25; 1.2.1.25-RXN)
   no enzyme is linked to this step in the database
3. isobutanoyl-CoA + an oxidized electron-transfer flavoprotein + H+ => methylacrylyl-CoA + a reduced electron-transfer flavoprotein (EC 1.3.8.5; MEPROPCOA-FAD-RXN)
   no enzyme is linked to this step in the database
4. methylacrylyl-CoA + H2O => (S)-3-hydroxy-isobutanoyl-CoA (EC 4.2.1.17; METHYLACYLYLCOA-HYDROXY-RXN)
   no enzyme is linked to this step in the database
5. (S)-3-hydroxy-isobutanoyl-CoA + H2O => (S)-3-hydroxy-isobutanoate + H+ + coenzyme A (EC 3.1.2.4; 3-HYDROXYISOBUTYRYL-COA-HYDROLASE-RXN)
   enzyme: 3-hydroxyisobutyryl-CoA hydrolase, encoded by Pavir.8KG308100, Pavir.8KG353400, Pavir.4KG111460, Pavir.4KG303200, Pavir.5NG499900, Pavir.9KG337000, Pavir.9KG347200, Pavir.5KG541700, Pavir.9NG482500, Pavir.8NG274300, Pavir.4NG212900, Pavir.9NG455400
6. (S)-3-hydroxy-isobutanoate + NAD+ => H+ + NADH + (S)-methylmalonate-semialdehyde (EC 1.1.1.31; 3-HYDROXYISOBUTYRATE-DEHYDROGENASE-RXN)
   enzyme: 3-hydroxyisobutyrate dehydrogenase, encoded by Pavir.4KG408500, Pavir.4NG303800
7. (S)-methylmalonate-semialdehyde + coenzyme A + NAD+ + H2O => propanoyl-CoA + hydrogen carbonate + NADH + H+ (EC 1.2.1.27; RXN-11213)
   enzyme: methylmalonate-semialdehyde dehydrogenase, encoded by Pavir.2KG109800, Pavir.3NG219400, Pavir.3KG128600, Pavir.7NG034900, Pavir.2NG076400, Pavir.9NG700900
8. L-glutamate + (S)-methylmalonate-semialdehyde <=> 2-oxoglutarate + (S)-3-amino-2-methylpropanoate (EC 2.6.1.22; 2.6.1.22-RXN)
   no enzyme is linked to this step in the database
   follows step 6

Genes (20): Pavir.8KG308100, Pavir.8KG353400, Pavir.4KG111460, Pavir.4KG303200, Pavir.5NG499900, Pavir.9KG337000, Pavir.9KG347200, Pavir.5KG541700, Pavir.9NG482500, Pavir.8NG274300, Pavir.4NG212900, Pavir.9NG455400, Pavir.4KG408500, Pavir.4NG303800, Pavir.2KG109800, Pavir.3NG219400, Pavir.3KG128600, Pavir.7NG034900, Pavir.2NG076400, Pavir.9NG700900

Identifier: VALDEG-PWY
Pathway class: L-valine Degradation
Linked pathways: 3-methyl-2-oxobutanoate -> phosphopantothenate biosynthesis I
Evidence in the reference record: computational

Summary (from the reference record of this pathway):
In plants the branched-chain amino acids, leucine, isoleucine and valine, can be broken down. The end products of the catabolic pathways, acetyl-CoA, propionyl-CoA and acetoacetate, enter the TCA cycle to generate energy. The branched-chain amino acids promote their own degradations, but only during seed germination, senescence, or under sugar starvation. It suggests the degradation pathways provide alternative carbon sources for the plant during severe conditions. In addition, the branched-chain amino acids and their derived alpha-keto acids are cytotoxic. Thus the degradation pathways may be an important detoxification mechanism to prevent their build-up. Degradation of the three branched-chain amino acids shares the same enzymes for the initial steps. All the Arabidopsis enzymes for leucine degradation have been detected in mitochondria[PMID 14764908], suggesting a mitochondrial location of the pathway. A few later step enzymes for isoleucine and valine degradation were not detected in this organelle. Rather, they were found in peroxisomes. It is possible that the degradation of isoleucine and valine spans mitochondria and peroxisomes in Arabidopsis[PMID 14764908]. In some other plants including mung bean and sunflower, isolated peroxisomes can convert labeled branched-chain amino acids to propionyl- and acetyl-CoAs. It indicates peroxisomes could be the sole location of branched-chain amino acid degradation pathways in certain species[PMID 16666252, 16667190].
